5-phospho-alpha-D-ribose 1-diphosphate biosynthesis in Tolypothrix bouteillei VB521301

Class: Metabolic intermediate biosynthesis. Proteins placed by automatic annotation (unreviewed entries).

Sub-pathway: 5-phospho-alpha-D-ribose 1-diphosphate from D-ribose 5-phosphate (route I)
Step 1 of 1: ribose-phosphate diphosphokinase (EC 2.7.6.1). Genes: prs (DA73_0400016980, A0A0C1R5C0)
  D-ribose 5-phosphate + ATP = 5-phospho-alpha-D-ribose 1-diphosphate + AMP + H(+) [RHEA:15609]
